# One carbon pool by folate - Daphnia carinata
KEGG pathway dcar00670
Organism: Daphnia carinata (Eukaryotes > Animals > other Arthropods > Crustaceans)
Projected from a reference pathway through KEGG orthologs, so not all of it need apply to this organism.
Only part of this genome's gene assignments is listed here.
Class: Metabolism > Metabolism of cofactors and vitamins

[Methionine degradation (module M00035, partly present)]
(1) L-Methionine => S-Adenosyl-L-methionine. Reaction R00177.
(2) S-Adenosyl-L-methionine => S-Adenosyl-L-homocysteine. Reaction R04858.
(3) S-Adenosyl-L-homocysteine => L-Homocysteine. S-Adenosyl-L-homocysteine + H2O <=> Adenosine + L-Homocysteine (R00192, EC 3.13.2.1). Catalysed by adenosylhomocysteinase: Ahcy (130699217).
(4) L-Serine + L-Homocysteine => L-Cystathionine. L-Serine + L-Homocysteine <=> L-Cystathionine + H2O (R01290, EC 4.2.1.22). Catalysed by cystathionine beta-synthase: 130687027.

[Further reactions]
- Sarcosine => Glycine. Sarcosine + Tetrahydrofolate + Electron-transferring flavoprotein <=> Glycine + 5,10-Methylenetetrahydrofolate + Reduced electron-transferring flavoprotein (R00611, EC 1.5.8.3). Catalysed by sarcosine dehydrogenase: Sardh (130685511).
- 5,10-Methylenetetrahydrofolate => 5-Methyltetrahydrofolate. 5-Methyltetrahydrofolate + NADP+ <=> 5,10-Methylenetetrahydrofolate + NADPH + H+ (R01224, EC 1.5.1.53). Catalysed by methylenetetrahydrofolate reductase (NADPH): 130701646.
- L-Homocysteine => L-Methionine. S-Methyl-L-methionine + L-Homocysteine <=> 2 L-Methionine (R11063, EC 2.1.1.10). Catalysed by homocysteine S-methyltransferase: 130696305.

[Other genes on the map]
- 130694912: dihydrolipoyl dehydrogenase [K00382; EC 1.8.1.4]
